EMBL GEMs Noviherbaspirillum autotrophicum TSA66: Citric Acid Cycle
Organism: Noviherbaspirillum autotrophicum TSA66
13 reactions and 18 genes.
The model file names no subsystems; reactions are grouped by the subsystem or pathway that their identifiers have in BiGG, VMH, KEGG or MetaCyc, so a group may be only a fragment of its pathway.

1. Oxoglutarate dehydrogenase (dihydrolipoamide S-succinyltransferase), EC 2.3.1.61
   CoA + S Succinyldihydrolipoamide → Succinyl-CoA + Dihydrolipoamide  (cytosol)
   Genes: WP_040041130.1

2. Succinyl-CoA synthetase (ADP-forming), EC 6.2.1.5
   ATP + CoA + Succinate ⇌ ADP + Phosphate + Succinyl-CoA  (cytosol)
   Genes: WP_040040486.1 and WP_040040487.1

3. Fumarate reductase, EC 1.3.99.1
   2-Demethylmenaquinol 8 + Fumarate → 2-Demethylmenaquinone 8 + Succinate  (cytosol)

4. Fumarase, EC 4.2.1.2
   Fumarate + H2O ⇌ L-Malate  (cytosol)
   Genes: WP_040040215.1 or WP_040042276.1

5. Malate dehydrogenase, EC 1.1.1.37
   L-Malate + NAD+ ⇌ H+ + NADH + Oxaloacetate  (cytosol)
   Genes: WP_040038881.1 or WP_040041139.1

6. Citrate synthase, EC 2.3.3.3
   Acetyl-CoA + H2O + Oxaloacetate → Citrate + CoA + H+  (cytosol)
   Genes: WP_040041132.1

7. Aconitase, EC 4.2.1.3
   Citrate ⇌ Isocitrate  (cytosol)
   Genes: WP_040038836.1 or WP_040041141.1

8. Aconitase (half-reaction B, Isocitrate hydro-lyase), EC 4.2.1.3
   Cis-Aconitate + H2O ⇌ Isocitrate  (cytosol)
   Genes: WP_040038836.1 or WP_040041141.1

9. Isocitrate dehydrogenase (NADP), EC 1.1.1.42
   Isocitrate + NADP+ ⇌ 2-Oxoglutarate + CO2 + NADPH  (cytosol)
   Genes: WP_040040150.1

10. 2-Oxogluterate dehydrogenase, EC 2.3.1.61
   2-Oxoglutarate + CoA + NAD+ → CO2 + NADH + Succinyl-CoA  (cytosol)
   Genes: WP_040041129.1 and WP_040041130.1 and WP_040041131.1

11. Aconitase (half-reaction A, Citrate hydro-lyase), EC 4.2.1.3
   Citrate ⇌ Cis-Aconitate + H2O  (cytosol)
   Genes: WP_040038836.1 or WP_040041141.1

12. Citrate lyase, EC 4.1.3.6
   Citrate → Acetate + Oxaloacetate  (cytosol)
   Genes: WP_040039414.1

13. Succinate dehydrogenase, EC 1.3.5.1
   FADH2 + Fumarate → FAD + Succinate  (cytosol)
   Genes: WP_040041134.1 and WP_040041135.1 and WP_040041136.1 and WP_040042969.1

Genes: WP_040038836.1, WP_040041141.1, WP_040041130.1, WP_040041129.1, WP_040041131.1, WP_040039414.1, WP_040041132.1, WP_040040215.1, WP_040042276.1, WP_040040150.1, WP_040038881.1, WP_040041139.1, WP_040041134.1, WP_040041135.1, WP_040041136.1, WP_040042969.1, WP_040040486.1, WP_040040487.1